# Glutathione metabolism - Bacillus glycinifermentans
KEGG pathway bgy00480
Organism: Bacillus glycinifermentans (Prokaryotes > Bacteria > Bacilli > Bacillus)
Derived from the reference map by orthology, which does not show that the pathway is active here.
Class: Metabolism > Metabolism of other amino acids

## Reactions
5-Oxoproline => L-Glutamate. ATP + 5-Oxoproline + 2 H2O <=> ADP + Orthophosphate + L-Glutamate (R00251, EC 3.5.2.9). Catalysed by 5-oxoprolinase (ATP-hydrolysing) subunit A: BGLY_0510.
Glutathione => Glutathione disulfide. Hydrogen peroxide + 2 Glutathione <=> Glutathione disulfide + 2 H2O (R00274, EC 1.11.1.9). Catalysed by glutathione peroxidase: bsaA (BGLY_2581).
Glutathione => Cys-Gly + L-Glutamate. Glutathione + H2O <=> Cys-Gly + L-Glutamate (R00494, EC 3.4.19.13). Catalysed by gamma-glutamyltranspeptidase / glutathione hydrolase: ggt (BGLY_1366).
Cys-Gly => Glycine + L-Cysteine. Cys-Gly + H2O <=> L-Cysteine + Glycine (R00899, EC 3.4.11.1). Catalysed by leucyl aminopeptidase: pepA (BGLY_3771).
Glutathione + L-Amino acid => (5-L-Glutamyl)-L-amino acid + Cys-Gly. Glutathione + L-Amino acid <=> Cys-Gly + (5-L-Glutamyl)-L-amino acid (R01262, EC 2.3.2.2). Catalysed by gamma-glutamyltranspeptidase / glutathione hydrolase: ggt.
R-S-Glutathione => R-S-Cysteinylglycine + L-Glutamate. R-S-Glutathione + H2O <=> R-S-Cysteinylglycine + L-Glutamate (R03916, EC 2.3.2.2). Catalysed by gamma-glutamyltranspeptidase / glutathione hydrolase: ggt.
R-S-Cysteinylglycine => S-Substituted L-cysteine + Glycine. R-S-Cysteinylglycine + H2O <=> S-Substituted L-cysteine + Glycine (R04951, EC 3.4.11.1). Catalysed by leucyl aminopeptidase: pepA.
NADP+ => NADPH. Isocitrate + NADP+ <=> 2-Oxoglutarate + CO2 + NADPH + H+ (R00267, EC 1.1.1.42). Catalysed by isocitrate dehydrogenase: icd (BGLY_3448).
NADP+ => NADPH. 6-Phospho-D-gluconate + NADP+ <=> D-Ribulose 5-phosphate + CO2 + NADPH + H+ (R01528, EC 1.1.1.44). Catalysed by 6-phosphogluconate dehydrogenase: gntZ (BGLY_4674), gndA (BGLY_2841).
NADP+ => NADPH. beta-D-Glucose 6-phosphate + NADP+ <=> D-Glucono-1,5-lactone 6-phosphate + NADPH + H+ (R02736, EC 1.1.1.363, 1.1.1.49). Catalysed by glucose-6-phosphate 1-dehydrogenase: zwf (BGLY_2832).
Putrescine => Spermidine. S-Adenosylmethioninamine + Putrescine <=> 5'-Methylthioadenosine + Spermidine (R01920, EC 2.5.1.16). Catalysed by spermidine synthase: speE (BGLY_4379).
Cadaverine => Aminopropylcadaverine. S-Adenosylmethioninamine + Cadaverine <=> 5'-Methylthioadenosine + Aminopropylcadaverine (R08359, EC 2.5.1.16). Catalysed by spermidine synthase: speE.

## Compounds on the reference map, across all species
NADPH; NADP+; Acetyl-CoA; L-Glutamate; Glycine; Glutathione; Ascorbate; L-Ornithine; L-Cysteine; Glutathione disulfide; Putrescine; L-Amino acid; Spermidine; gamma-L-Glutamyl-L-cysteine; Spermine; RX; Cys-Gly; Cadaverine; 5-Oxoproline; Trypanothione; R-S-Glutathione; Trypanothione disulfide; Bis-gamma-glutamylcystine; (5-L-Glutamyl)-L-amino acid; Dehydroascorbate; S-Substituted L-cysteine; S-Substituted N-acetyl-L-cysteine; R-S-Cysteinylglycine; Glutathionylspermidine; Glutathionylspermine; Bis(glutathionyl)spermine; Bis(glutathionyl)spermine disulfide; Aminopropylcadaverine; Glutathionylaminopropylcadaverine; Homotrypanothione; Homotrypanothione disulfide; Tryparedoxin; Tryparedoxin disulfide

## Related pathways
Arginine biosynthesis; Alanine, aspartate and glutamate metabolism; Cysteine and methionine metabolism; Taurine and hypotaurine metabolism; Cyanoamino acid metabolism
